LPS lipid A biosynthesis in Parageobacillus thermantarcticus

Class: Bacterial outer membrane biogenesis. Proteins placed by automatic annotation (unreviewed entries).

Member: UDP-N-acetylglucosamine diphosphorylase (EC 2.7.7.23); glucosamine-1-phosphate N-acetyltransferase (EC 2.3.1.157). Genes: glmU (SAMN05192569_102135, A0A1I0TCJ5)
  N-acetyl-alpha-D-glucosamine 1-phosphate + UTP + H(+) = UDP-N-acetyl-alpha-D-glucosamine + diphosphate [RHEA:13509]
  alpha-D-glucosamine 1-phosphate + acetyl-CoA = N-acetyl-alpha-D-glucosamine 1-phosphate + CoA + H(+) [RHEA:13725]
